Organism: Saccharum spontaneum
Source: MapMan bin assignment (PLAZA 5.0)

Biosynthesis (32):
Sspon.02G0020750-2B, Sspon.03G0035610-2D, Sspon.02G0020760-2B, Sspon.01G0024170-1A, Sspon.01G0029960-1A, Sspon.01G0050620-1C, Sspon.01G0020700-1A, Sspon.05G0025550-1B, Sspon.04G0034600-2D, Sspon.01G0020700-4D, Sspon.02G0026660-4D, Sspon.01G0030000-1A, Sspon.01G0029940-2P, Sspon.01G0062350-1P, Sspon.01G0029940-1P, Sspon.05G0025550-1T, Sspon.02G0051940-2D, Sspon.02G0020750-1A, Sspon.02G0045350-1B, Sspon.05G0025550-2C, Sspon.02G0020750-3D, Sspon.01G0030020-1P, Sspon.01G0020700-3C, Sspon.02G0020760-1A, Sspon.01G0024170-1P,
Sspon.08G0018830-2D, Sspon.04G0034600-1C, Sspon.01G0062350-1D, Sspon.02G0045350-1P, Sspon.01G0020700-2B, Sspon.02G0051940-1C, Sspon.01G0024170-2D

Perception and signalling (62):
Sspon.01G0014720-1A, Sspon.01G0014720-2D, Sspon.01G0051780-1C, Sspon.01G0051780-1P, Sspon.01G0051780-2D, Sspon.02G0014140-1A, Sspon.02G0014140-2C, Sspon.02G0014140-3D, Sspon.02G0025740-1A, Sspon.02G0025740-2C, Sspon.02G0043460-1B, Sspon.02G0043460-1T, Sspon.02G0043460-2C, Sspon.03G0011020-1A, Sspon.03G0011020-2D, Sspon.03G0012580-1A, Sspon.03G0012580-2B, Sspon.03G0012580-3C, Sspon.03G0031470-1B, Sspon.03G0031470-2C, Sspon.03G0031470-3D, Sspon.03G0032350-1B, Sspon.04G0014040-1A, Sspon.04G0014040-1T, Sspon.04G0014040-2B,
Sspon.04G0014040-3C, Sspon.04G0014040-4D, Sspon.04G0014670-1A, Sspon.04G0014670-1P, Sspon.04G0014670-2B, Sspon.04G0014670-3C, Sspon.04G0014670-4D, Sspon.05G0001100-1A, Sspon.05G0001100-2D, Sspon.05G0001100-2P, Sspon.05G0001100-3P, Sspon.05G0023460-1B, Sspon.05G0023460-2C, Sspon.05G0023460-3D, Sspon.07G0000220-1A, Sspon.07G0000220-1P, Sspon.07G0000220-2B, Sspon.07G0000220-2P, Sspon.07G0000220-3C, Sspon.07G0003250-1A, Sspon.07G0003250-1P, Sspon.07G0005870-1A, Sspon.07G0005870-1T, Sspon.07G0005870-2D, Sspon.07G0008660-1A,
Sspon.07G0008660-1T, Sspon.07G0008660-2B, Sspon.07G0008660-3C, Sspon.07G0008660-4D, Sspon.07G0025390-1B, Sspon.07G0025390-1T, Sspon.07G0025390-2C, Sspon.07G0025390-3D, Sspon.08G0017880-1B, Sspon.08G0017880-1P, Sspon.08G0017880-2C, Sspon.08G0017880-3D

Conjugation and degradation (9):
Sspon.02G0013240-1A, Sspon.02G0013240-1P, Sspon.02G0013240-2B, Sspon.02G0013240-3C, Sspon.02G0013240-4D, Sspon.04G0005430-1A, Sspon.04G0005430-1P, Sspon.04G0005430-2C, Sspon.04G0005430-3D

Transport (4):
Sspon.08G0006890-1A, Sspon.08G0006890-2B, Sspon.08G0006890-3C, Sspon.08G0006890-4D

MapMan bin: Phytohormone action > abscisic acid
Identifier: 11.1
Parent bin: Phytohormone action
Child terms with annotated genes: Phytohormone action > abscisic acid > biosynthesis (32); Phytohormone action > abscisic acid > perception and signalling (62); Phytohormone action > abscisic acid > conjugation and degradation (9); Phytohormone action > abscisic acid > transport (4)
